A KEGG organism pathway
Organism: Brassica napus (rape) (Eukaryotes > Plants > Eudicots > Mustard family)
The steps and any description are KEGG's general ones. This genome's genes are matched to them by orthology.

## Genes
* rpoB (11542067): RNA polymerase beta subunit [K03043; EC 2.7.7.6]
* rpoC2 (11542066): RNA polymerase beta'' subunit [K03046; EC 2.7.7.6]
* rpoC1 (11542107): RNA polymerase beta' subunit [K03046; EC 2.7.7.6]
* 125595940: DNA-directed RNA polymerase subunit beta' isoform X1 [K03046; EC 2.7.7.6]
* 125599361: DNA-directed RNA polymerase subunit beta' isoform X1 [K03046; EC 2.7.7.6]
* 125601412: DNA-directed RNA polymerase subunit beta' isoform X1 [K03046; EC 2.7.7.6]
* 125602803: DNA-directed RNA polymerase subunit beta' isoform X1 [K03046; EC 2.7.7.6]
* 125604864: DNA-directed RNA polymerase subunit beta' isoform X1 [K03046; EC 2.7.7.6]
* rpoA (11542055): RNA polymerase alpha subunit [K03040; EC 2.7.7.6]
* 125598836: DNA-directed RNA polymerase subunit alpha [K03040; EC 2.7.7.6]
* 125599521: DNA-directed RNA polymerase subunit alpha [K03040; EC 2.7.7.6]
* 106360991: DNA-directed RNA polymerase II subunit 2-like [K03010; EC 2.7.7.6]
* 106347907: DNA-directed RNA polymerase II subunit 2 [K03010; EC 2.7.7.6]
* 106396119: DNA-directed RNA polymerase II subunit 2 [K03010; EC 2.7.7.6]
* 106401389: DNA-directed RNA polymerase II subunit 2 [K03010; EC 2.7.7.6]
* 106432135: DNA-directed RNA polymerase II subunit 2 isoform X1 [K03010; EC 2.7.7.6]
* 111213393: DNA-directed RNA polymerase II subunit 2 [K03010; EC 2.7.7.6]
* 106351723: DNA-directed RNA polymerase II subunit RPB1-like [K03006; EC 2.7.7.6]
* 106361293: LOW QUALITY PROTEIN: DNA-directed RNA polymerase II subunit RPB1 [K03006; EC 2.7.7.6]
* 106354225: DNA-directed RNA polymerase II subunit RPB1-like [K03006; EC 2.7.7.6]
* 106361294: DNA-directed RNA polymerase II subunit RPB1 isoform X1 [K03006; EC 2.7.7.6]
* 125583785: DNA-directed RNA polymerase II subunit RPB1-like [K03006; EC 2.7.7.6]
* 106450001: DNA-directed RNA polymerases II, IV and V subunit 3-like [K03011]
* 106445647: DNA-directed RNA polymerases II, IV and V subunit 3 [K03011]
* 106371538: DNA-directed RNA polymerases II, IV and V subunit 3 [K03011]
* 106448063: DNA-directed RNA polymerases II, IV and V subunit 3-like [K03011]
* 106409313: DNA-directed RNA polymerases II, IV and V subunit 3 [K03011]
* 106367853: DNA-directed RNA polymerases II, IV and V subunit 11 [K03008]
* 106390724: DNA-directed RNA polymerases II, IV and V subunit 11-like isoform X1 [K03008]
* 106445664: DNA-directed RNA polymerases II, IV and V subunit 11-like [K03008]
* 106424969: DNA-directed RNA polymerases II, IV and V subunit 11 [K03008]
* 106454364: DNA-directed RNA polymerases IV and V subunit 4-like [K03012]
* 106441264: DNA-directed RNA polymerase II subunit 4-like [K03012]
* 106446836: DNA-directed RNA polymerase II subunit 4-like [K03012]
* 106430480: DNA-directed RNA polymerase II subunit 4 [K03012]
* 106426685: DNA-directed RNA polymerase II subunit 4-like [K03012]
* 106383040: DNA-directed RNA polymerase II subunit 4 [K03012]
* 106381941: DNA-directed RNA polymerases IV and V subunit 4 [K03012]
* 106384918: DNA-directed RNA polymerase II subunit 4 [K03012]
* 106417662: DNA-directed RNA polymerase II subunit 4 [K03012]
* 106419055: DNA-directed RNA polymerase II subunit 4 [K03012]
* 125594072: DNA-directed RNA polymerases IV and V subunit 4-like [K03012]
* 106443258: LOW QUALITY PROTEIN: DNA-directed RNA polymerase II subunit RPB7 [K03015]
* 106387236: DNA-directed RNA polymerase II subunit 7 [K03015]
* 106420333: DNA-directed RNA polymerase II subunit 7 [K03015]
* 111215664: DNA-directed RNA polymerase II subunit RPB7-like isoform X1 [K03015]
* 111202363: DNA-directed RNA polymerase II subunit 7 [K03015]
* 106386472: DNA-directed RNA polymerase II subunit 7-like [K03015]
* 106360661: DNA-directed RNA polymerases II, IV and V subunit 9B [K03017]
* 106378017: DNA-directed RNA polymerases II, IV and V subunit 9A [K03017]
* 106391781: DNA-directed RNA polymerases II, IV and V subunit 9A-like isoform X1 [K03017]
* 106413764: DNA-directed RNA polymerases II, IV and V subunit 9B [K03017]
* 125593482: DNA-directed RNA polymerases II, IV and V subunit 9B [K03017]
* 106378370: DNA-directed RNA polymerase III subunit 2-like [K03021; EC 2.7.7.6]
* 106391306: DNA-directed RNA polymerase III subunit 2 [K03021; EC 2.7.7.6]
* 106386379: DNA-directed RNA polymerase III subunit 2 [K03021; EC 2.7.7.6]
* 106385775: DNA-directed RNA polymerase III subunit 1 [K03018; EC 2.7.7.6]
* 106350139: DNA-directed RNA polymerase III subunit 1 [K03018; EC 2.7.7.6]
* 106448750: DNA-directed RNA polymerases I and III subunit RPAC2-like [K03020]
* 106451529: DNA-directed RNA polymerases I and III subunit RPAC2 [K03020]
* 106454933: DNA-directed RNA polymerases I and III subunit RPAC2-like [K03020]
* 125609441: DNA-directed RNA polymerases I and III subunit RPAC2-like [K03020]
* 106366576: DNA-directed RNA polymerases I and III subunit RPAC1 [K03027]
* 106452553: DNA-directed RNA polymerases I and III subunit RPAC1 [K03027]
* 106449894: DNA-directed RNA polymerases I and III subunit rpac1-like [K03027]
* 106435010: DNA-directed RNA polymerases I and III subunit rpac1 [K03027]
* 125579279: DNA-directed RNA polymerases I and III subunit rpac1-like [K03027]
* 106365520: uncharacterized protein LOC106365520 [K03023]
* 106387833: uncharacterized protein LOC106387833 isoform X1 [K03023]
* BNAA01G14530D (106439689): uncharacterized protein BNAA01G14530D isoform X1 [K03026]
* BNAC09G47140D (106444466): uncharacterized protein BNAC09G47140D isoform X1 [K03026]
* 106346571: uncharacterized protein LOC106346571 [K03026]
* 106419349: uncharacterized protein LOC106419349 isoform X1 [K03026]
* 106348801: DNA-directed RNA polymerase III subunit RPC5 isoform X2 [K14721]
* 106348864: DNA-directed RNA polymerase III subunit RPC5 isoform X1 [K14721]
* 106364850: DNA-directed RNA polymerase III subunit RPC5 [K14721]
* 106378874: DNA-directed RNA polymerase III subunit rpc5-like [K14721]
* 106348312: DNA-directed RNA polymerase III subunit rpc6 [K03025]
* 106365492: DNA-directed RNA polymerase III subunit rpc6 [K03025]
* 111208182: DNA-directed RNA polymerase III subunit rpc6-like [K03025]
* 106428412: probable DNA-directed RNA polymerase III subunit rpc6 [K03025]
* 106434882: DNA-directed RNA polymerase III subunit rpc31 [K03024]
* 106405861: uncharacterized protein LOC106405861 [K03024]
* 106423224: DNA-directed RNA polymerase III subunit rpc31-like [K03024]
* 125594029: DNA-directed RNA polymerase III subunit rpc31-like [K03024]
* 106420157: DNA-directed RNA polymerase III subunit RPC8 [K03022]
* 125591420: DNA-directed RNA polymerase III subunit RPC8-like isoform X1 [K03022]
* 106425949: uncharacterized protein LOC106425949 [K25304]
* 125574923: uncharacterized protein LOC125574923 [K25304]
* 125601713: uncharacterized protein LOC125601713 [K25304]
* 106352537: DNA-directed RNA polymerase III subunit RPC10-like [K03019]
* 106364755: DNA-directed RNA polymerase III subunit RPC10 [K03019]
* 106377365: DNA-directed RNA polymerase III subunit RPC10 [K03019]
* 106386893: DNA-directed RNA polymerase III subunit RPC10 [K03019]
* 106419677: DNA-directed RNA polymerase III subunit RPC10-like [K03019]
* 106355081: DNA-directed RNA polymerase I subunit 2 [K03002; EC 2.7.7.6]
* 106421799: DNA-directed RNA polymerase I subunit 2 [K03002; EC 2.7.7.6]
* 106368196: DNA-directed RNA polymerase I subunit 1 [K02999; EC 2.7.7.6]
* 106376431: DNA-directed RNA polymerase I subunit 1-like [K02999; EC 2.7.7.6]
* 106351499: DNA-directed RNA polymerase I subunit RPA12 [K03000]
* 106374391: DNA-directed RNA polymerase I subunit RPA12 [K03000]
* 106386032: DNA-directed RNA polymerase I subunit RPA12-like [K03000]
* 106409267: DNA-directed RNA polymerase I subunit RPA12-like [K03000]
* 106350895: DNA-directed RNA polymerase I subunit rpa49-like [K03005]
* 106377555: DNA-directed RNA polymerase I subunit rpa49 [K03005]
* 106391650: DNA-directed RNA polymerases IV and V subunit 5B-like [K03013]
* 106356712: DNA-directed RNA polymerases II and IV subunit 5A [K03013]
* 106368028: DNA-directed RNA polymerase V subunit 5A [K03013]
* 106366939: DNA-directed RNA polymerases II and IV subunit 5A [K03013]
* 106439634: DNA-directed RNA polymerases II and IV subunit 5A [K03013]
* 106431075: DNA-directed RNA polymerases IV and V subunit 5B [K03013]
* 106445468: DNA-directed RNA polymerase V subunit 5C [K03013]
* 106431374: DNA-directed RNA polymerase V subunit 5C-like [K03013]
* 106434433: DNA-directed RNA polymerases II and IV subunit 5A-like [K03013]
* 106435549: DNA-directed RNA polymerase subunit 5-like protein 1 [K03013]
* 106386741: DNA-directed RNA polymerase subunit 5-like protein 1 [K03013]
* 106412073: DNA-directed RNA polymerase V subunit 5A [K03013]
* 106418028: DNA-directed RNA polymerases II and IV subunit 5A [K03013]
* 106386345: DNA-directed RNA polymerases II and IV subunit 5A-like isoform X1 [K03013]
* 125599283: DNA-directed RNA polymerase subunit 5-like protein 1 [K03013]
* 125600349: DNA-directed RNA polymerases II and IV subunit 5A-like [K03013]
* 106446012: DNA-directed RNA polymerases II, IV and V subunit 6A [K03014]
* 106390928: DNA-directed RNA polymerases II, IV and V subunit 6A [K03014]
* 106390217: DNA-directed RNA polymerases II, IV and V subunit 6A [K03014]
* 106401954: DNA-directed RNA polymerases II, IV and V subunit 6A [K03014]
* 106368445: DNA-directed RNA polymerases II, IV and V subunit 8B [K03016]
* 111208524: DNA-directed RNA polymerases II, IV and V subunit 8B [K03016]
* 106350995: DNA-directed RNA polymerases II, IV and V subunit 12 [K03009]
* 106431483: DNA-directed RNA polymerases II, IV and V subunit 12-like [K03009]
* 106375011: DNA-directed RNA polymerases II, IV and V subunit 12 [K03009]
* 106359440: DNA-directed RNA polymerases II, IV and V subunit 12 [K03009]
* 106367663: DNA-directed RNA polymerases II, IV and V subunit 12 [K03009]
* 125603040: DNA-directed RNA polymerases II, IV and V subunit 12 [K03009]
* 106362151: DNA-directed RNA polymerases I, II, and III subunit RPABC5 [K03007]
* 106366999: DNA-directed RNA polymerases I, II, and III subunit RPABC5 [K03007]
* 106449027: DNA-directed RNA polymerases I, II, and III subunit RPABC5 [K03007]
* 106374811: DNA-directed RNA polymerase subunit 10-like protein [K03007]
* 106374839: DNA-directed RNA polymerase subunit 10-like protein [K03007]
* 106399422: DNA-directed RNA polymerases I, II, and III subunit RPABC5 [K03007]
* 106346632: DNA-directed RNA polymerase IV subunit 1-like [K16250; EC 2.7.7.6]
* 106406243: DNA-directed RNA polymerase IV subunit 1 [K16250; EC 2.7.7.6]
* 106420995: DNA-directed RNA polymerase IV subunit 1 [K16250; EC 2.7.7.6]
* 106411678: DNA-directed RNA polymerase IV subunit 1-like [K16250; EC 2.7.7.6]
* 106438049: DNA-directed RNA polymerase V subunit 1 isoform X1 [K16251; EC 2.7.7.6]
* 106420756: DNA-directed RNA polymerase V subunit 1-like [K16251; EC 2.7.7.6]
* 106390128: DNA-directed RNA polymerases IV and V subunit 2 [K16252; EC 2.7.7.6]
* 106390129: DNA-directed RNA polymerases IV and V subunit 2 [K16252; EC 2.7.7.6]
* 106360610: DNA-directed RNA polymerase V subunit 7 [K16253]
* 106365717: DNA-directed RNA polymerase subunit 7-like protein [K16253]
* 106367626: DNA-directed RNA polymerase subunit 7-like protein [K16253]
* 106453721: DNA-directed RNA polymerase IV subunit 7-like [K16253]
* 106412030: DNA-directed RNA polymerase V subunit 7 [K16253]
* 125576611: DNA-directed RNA polymerase IV subunit 7-like [K16253]

Name of this pathway: RNA polymerase - Brassica napus (rape)
KEGG pathway bna03020
Class: Genetic Information Processing > Transcription
